Organism: Oryza sativa Kitaake
Source: MapMan bin assignment (PLAZA 5.0)

Protein factor (3):
OsKitaake03g011400, OsKitaake10g156800, OsKitaake09g174200

SiRNA-binding factor (1):
OsKitaake04g260800

MapMan bin: Chromatin organisation > DNA methylation > RNA-directed DNA methylation (RdDM) pathway > non-canonical RdDM pathway
Identifier: 12.5.1.15
Parent bin: Chromatin organisation > DNA methylation > RNA-directed DNA methylation (RdDM) pathway
Child terms with annotated genes: Chromatin organisation > DNA methylation > RNA-directed DNA methylation (RdDM) pathway > non-canonical RdDM pathway > protein factor (NERD) (3); Chromatin organisation > DNA methylation > RNA-directed DNA methylation (RdDM) pathway > non-canonical RdDM pathway > siRNA-binding factor (AGO2) (1)
